# Fatty acid degradation - Streptomyces okerensis
KEGG pathway soke00071
Organism: Streptomyces okerensis (Prokaryotes > Bacteria > Actinomycetota > Streptomyces)
Derived from the reference map by orthology, which does not show that the pathway is active here.
Only part of this genome's gene assignments is listed here.
Class: Metabolism > Lipid metabolism

Reactions:
* 3-Oxohexanoyl-CoA <=> Butanoyl-CoA + Acetyl-CoA. Acetyl-CoA + Butanoyl-CoA <=> CoA + 3-Oxohexanoyl-CoA (R01177, EC 2.3.1.9). Catalysed by acetyl-CoA C-acetyltransferase: ACE1N8_20125.
* Acetoacetyl-CoA <=> Acetyl-CoA. 2 Acetyl-CoA <=> CoA + Acetoacetyl-CoA (R00238, EC 2.3.1.9). Catalysed by acetyl-CoA C-acetyltransferase: ACE1N8_20125.
* Hexadecanoic acid <=> Palmitoyl-CoA. ATP + Hexadecanoic acid + CoA <=> AMP + Palmitoyl-CoA + Diphosphate (R01280, EC 6.2.1.3). Catalysed by long-chain-fatty-acid---CoA ligase: ACE1N8_11770, ACE1N8_20130, ACE1N8_30385.
* Glutaryl-CoA => Crotonoyl-CoA. Glutaryl-CoA + FAD <=> FADH2 + Crotonoyl-CoA + CO2 (R02487, EC 1.3.8.6). Catalysed by glutaryl-CoA dehydrogenase: ACE1N8_07230.
* Primary alcohol <=> Aldehyde. Primary alcohol + NAD+ <=> Aldehyde + NADH + H+ (R00623, EC 1.1.1.1). Catalysed by alcohol dehydrogenase: ACE1N8_01075.
* Aldehyde <=> Fatty acid. Aldehyde + NAD+ + H2O <=> Fatty acid + NADH + H+ (R00631, EC 1.2.1.3). Catalysed by aldehyde dehydrogenase (NAD+): ACE1N8_07030, ACE1N8_19260.

Modules complete in this genome:
* beta-Oxidation, acyl-CoA synthesis (M00086)
